Glycerol degradation via glycerol kinase pathway in Natrinema altunense JCM 12890

Class: Polyol metabolism. Proteins placed by automatic annotation (unreviewed entries).

Sub-pathway: sn-glycerol 3-phosphate from glycerol
Step 1 of 1: glycerol kinase (EC 2.7.1.30). Genes: glpK (C485_08197, L9ZMV7)
  glycerol + ATP = sn-glycerol 3-phosphate + ADP + H(+) [RHEA:21644]

Sub-pathway: glycerone phosphate from sn-glycerol 3-phosphate (anaerobic route)
Step 1 of 1: glycerol-3-phosphate dehydrogenase (EC 1.1.5.3). Genes: C485_08192 (L9ZLF4)
  a quinone + sn-glycerol 3-phosphate = dihydroxyacetone phosphate + a quinol [RHEA:18977]
